Organism: Brassica napus

Inferred computationally, by protein orthology, from the curated rice pathway; names of forms and residue numbers follow that pathway's proteins.

Steps:

Reaction 1: pyruvate + CoA-SH + NAD+ => acetyl-CoA + CO2 + NADH + H+
Inputs: PYR + CoA-SH + NAD+
Outputs: Ac-CoA + CO2 + NADH + H+
Takes place in: mitochondrial matrix
Enzyme or catalyst: PDH complex, obsolete pyruvate dehydrogenase activity
Where:
  PYR = pyruvate
  CoA-SH = coenzyme A(4-)
  Ac-CoA = acetyl-CoA(4-)
  PDH complex = complex of 12 LPD E3:FAD complex, 20 PDH E1 heterotetramer, 20 PDH E2 trimer
  LPD E3:FAD complex = complex of FAD, LPDE3
  LPDE3 = any of Homologues of LPDE3-1 (LOC_OS01G22520.1), LPDE3-2 (LOC_OS05G06750.1) (GSBRNA2T00101833001)
  Homologues of LPDE3-1 (LOC_OS01G22520.1) = any of LPDE3-1 (LOC_OS01G22520.1) (GSBRNA2T00013308001), LPDE3-1 (LOC_OS01G22520.1) (LOC106418392), LPDE3-1 (LOC_OS01G22520.1) (LOC125574907), LPDE3-1 (LOC_OS01G22520.1) (GSBRNA2T00153817001)
  PDH E1 heterotetramer = complex of 2 Ghost homologue of PDHE1A, 2 Ghost homologue of PDHE1B, 2 FAD
  PDH E2 trimer = complex of 3 Ghost homologue of PDHE2
Leads on, in another pathway, to: oxaloacetate + acetyl-CoA + H2O => citrate + CoA-SH

Members (5): GSBRNA2T00013308001, GSBRNA2T00101833001, GSBRNA2T00153817001, LOC106418392, LOC125574907

Name of the pathway: Mitochondrial pyruvate metabolism
Plant Reactome R-BNA-1119351; GO: pyruvate catabolic process (GO:0042867)

Part of: Generation of precursor metabolites and energy